Phenylalanine, tyrosine and tryptophan biosynthesis - Mycobacterium sp. MCS
KEGG pathway mmc00400
Organism: Mycobacterium sp. MCS (Prokaryotes > Bacteria > Actinomycetota > Mycobacterium)
Genes are placed on KEGG's reference pathway by orthology. The organism may not use every step.
Class: Metabolism > Amino acid metabolism

Shikimate pathway, phosphoenolpyruvate + erythrose-4P => chorismate (module M00022, complete in this genome):
(1) Phosphoenolpyruvate + D-Erythrose 4-phosphate => 2-Dehydro-3-deoxy-D-arabino-heptonate 7-phosphate. Phosphoenolpyruvate + D-Erythrose 4-phosphate + H2O <=> 2-Dehydro-3-deoxy-D-arabino-heptonate 7-phosphate + Orthophosphate (R01826, EC 2.5.1.54). Catalysed by 3-deoxy-7-phosphoheptulonate synthase: Mmcs_1161, Mmcs_3273.
(2) 2-Dehydro-3-deoxy-D-arabino-heptonate 7-phosphate => 3-Dehydroquinate. 2-Dehydro-3-deoxy-D-arabino-heptonate 7-phosphate <=> 3-Dehydroquinate + Orthophosphate (R03083, EC 4.2.3.4). Catalysed by 3-dehydroquinate synthase: Mmcs_2354.
(3) 3-Dehydroquinate <=> 3-Dehydroshikimate. 3-Dehydroquinate <=> 3-Dehydroshikimate + H2O (R03084, EC 4.2.1.10). Catalysed by 3-dehydroquinate dehydratase II: Mmcs_2355.
(4) 3-Dehydroshikimate <=> Shikimate. Shikimate + NADP+ <=> 3-Dehydroshikimate + NADPH + H+ (R02413, EC 1.1.1.25). Catalysed by shikimate dehydrogenase: Mmcs_4283.
(5) Shikimate => Shikimate 3-phosphate. ATP + Shikimate <=> ADP + Shikimate 3-phosphate (R02412, EC 2.7.1.71). Catalysed by shikimate kinase: Mmcs_2353.
(6) Shikimate 3-phosphate <=> 5-O-(1-Carboxyvinyl)-3-phosphoshikimate. Phosphoenolpyruvate + Shikimate 3-phosphate <=> Orthophosphate + 5-O-(1-Carboxyvinyl)-3-phosphoshikimate (R03460, EC 2.5.1.19). Catalysed by 3-phosphoshikimate 1-carboxyvinyltransferase: Mmcs_1362.
(7) 5-O-(1-Carboxyvinyl)-3-phosphoshikimate => Chorismate. 5-O-(1-Carboxyvinyl)-3-phosphoshikimate <=> Chorismate + Orthophosphate (R01714, EC 4.2.3.5). Catalysed by chorismate synthase: Mmcs_2352.

Tryptophan biosynthesis, chorismate => tryptophan (module M00023, partly present):
(1) Chorismate => Anthranilate. Chorismate + Ammonia <=> Anthranilate + Pyruvate + H2O (R00985, EC 4.1.3.27). Catalysed by anthranilate synthase component I: Mmcs_3053. Alternatively: Chorismate + L-Glutamine <=> Anthranilate + Pyruvate + L-Glutamate (R00986, EC 4.1.3.27). Catalysed by anthranilate synthase component I: Mmcs_3053.
(2) Anthranilate <=> N-(5-Phospho-D-ribosyl)anthranilate. N-(5-Phospho-D-ribosyl)anthranilate + Diphosphate <=> Anthranilate + 5-Phospho-alpha-D-ribose 1-diphosphate (R01073, EC 2.4.2.18). Catalysed by anthranilate phosphoribosyltransferase: Mmcs_3290.
(3) N-(5-Phospho-D-ribosyl)anthranilate <=> 1-(2-Carboxyphenylamino)-1-deoxy-D-ribulose 5-phosphate (R03509, EC 5.3.1.24). Catalysed by phosphoribosyl isomerase A: Mmcs_3059.
(4) 1-(2-Carboxyphenylamino)-1-deoxy-D-ribulose 5-phosphate <=> Indoleglycerol phosphate. 1-(2-Carboxyphenylamino)-1-deoxy-D-ribulose 5-phosphate <=> Indoleglycerol phosphate + CO2 + H2O (R03508, EC 4.1.1.48). Catalysed by indole-3-glycerol phosphate synthase: Mmcs_3051.
(5) Indoleglycerol phosphate <=> L-Tryptophan. L-Serine + Indoleglycerol phosphate <=> L-Tryptophan + D-Glyceraldehyde 3-phosphate + H2O (R02722, EC 4.2.1.20). Catalysed by tryptophan synthase alpha chain: Mmcs_3049; tryptophan synthase beta chain: Mmcs_3050; tryptophan synthase beta chain: Mmcs_2591.

Phenylalanine biosynthesis, chorismate => phenylpyruvate => phenylalanine (module M00024, partly present):
(1) Chorismate <=> Prephenate (R01715, EC 5.4.99.5). Catalysed by chorismate mutase: Mmcs_2737, Mmcs_4331.
(2) Prephenate => Phenylpyruvate. Prephenate <=> Phenylpyruvate + H2O + CO2 (R01373, EC 4.2.1.51). Catalysed by prephenate dehydratase: Mmcs_5034.
(3) Phenylpyruvate <=> L-Phenylalanine. L-Phenylalanine + 2-Oxoglutarate <=> Phenylpyruvate + L-Glutamate (R00694, EC 2.6.1.9). Catalysed by histidinol-phosphate aminotransferase: Mmcs_2935, Mmcs_3062, Mmcs_3345, Mmcs_4982.

Tyrosine biosynthesis, chorismate => HPP => tyrosine (module M00025, partly present):
(1) Chorismate <=> Prephenate. Reaction R01715 (Mmcs_2737, Mmcs_4331), as in step 1 of module M00024.
(2) Prephenate <=> 3-(4-Hydroxyphenyl)pyruvate. Prephenate + NAD+ <=> 3-(4-Hydroxyphenyl)pyruvate + CO2 + NADH + H+ (R01728, EC 1.3.1.12). Catalysed by prephenate dehydrogenase: Mmcs_4962.
(3) 3-(4-Hydroxyphenyl)pyruvate <=> L-Tyrosine. L-Tyrosine + 2-Oxoglutarate <=> 3-(4-Hydroxyphenyl)pyruvate + L-Glutamate (R00734, EC 2.6.1.9). Catalysed by histidinol-phosphate aminotransferase: Mmcs_2935, Mmcs_3062, Mmcs_3345, Mmcs_4982.

Further reactions:
L-Arogenate => L-Phenylalanine. L-Arogenate <=> L-Phenylalanine + H2O + CO2 (R00691, EC 4.2.1.51). Catalysed by prephenate dehydratase: Mmcs_5034.
Indoleglycerol phosphate <=> Indole. Indoleglycerol phosphate <=> Indole + D-Glyceraldehyde 3-phosphate (R02340, EC 4.2.1.20). Catalysed by tryptophan synthase alpha chain: Mmcs_3049; tryptophan synthase beta chain: Mmcs_3050; tryptophan synthase beta chain: Mmcs_2591.
Indole => L-Tryptophan. L-Serine + Indole <=> L-Tryptophan + H2O (R00674, EC 4.2.1.20). Catalysed by tryptophan synthase alpha chain: Mmcs_3049; tryptophan synthase beta chain: Mmcs_3050; tryptophan synthase beta chain: Mmcs_2591.

Compounds on the reference map, across all species:
Phosphoenolpyruvate; L-Tryptophan; L-Phenylalanine; L-Tyrosine; Anthranilate; 5-Phospho-alpha-D-ribose 1-diphosphate; Phenylpyruvate; 3,4-Dihydroxybenzoate; Chorismate; Prephenate; D-Erythrose 4-phosphate; Quinate; D-Fructose 1,6-bisphosphate; L-Aspartate 4-semialdehyde; Indole; Shikimate; 3-Hydroxybenzoate; L-Arogenate; 3-Dehydroquinate; D-Fructose 1-phosphate; 3-(4-Hydroxyphenyl)pyruvate; 5-O-(1-Carboxyvinyl)-3-phosphoshikimate; 1-(2-Carboxyphenylamino)-1-deoxy-D-ribulose 5-phosphate; 3-Dehydroshikimate; Shikimate 3-phosphate; Indoleglycerol phosphate; N-(5-Phospho-D-ribosyl)anthranilate; 2-Dehydro-3-deoxy-D-arabino-heptonate 7-phosphate; 6-Deoxy-5-ketofructose 1-phosphate; 2-Amino-3,7-dideoxy-D-threo-hept-6-ulosonic acid; L-Homophenylalanine; 2-Oxo-4-phenylbutyric acid; 2-Benzylmalic acid; 3-Benzylmalic acid; (4R,5R)-4,5-Dihydroxycyclohexa-1(6),2-diene-1-carboxylate

Modules complete in this genome:
Shikimate pathway, phosphoenolpyruvate + erythrose-4P => chorismate (M00022)

Related pathways:
Glycolysis / Gluconeogenesis; Pentose phosphate pathway; Ubiquinone and other terpenoid-quinone biosynthesis; Tyrosine metabolism; Phenylalanine metabolism; Benzoate degradation; Tryptophan metabolism; Carbon fixation by Calvin cycle; Folate biosynthesis; Biosynthesis of siderophore group nonribosomal peptides; Biosynthesis of enediyne antibiotics
